Pyrroloquinoline quinone biosynthesis in Streptomyces melanosporofaciens

Class: Cofactor biosynthesis. Proteins placed by automatic annotation (unreviewed entries).

Member: pyrroloquinoline-quinone synthase (EC 1.3.3.11). Genes: pqqC (SAMN04490356_6807, A0A1H4XPZ3)
  6-(2-amino-2-carboxyethyl)-7,8-dioxo-1,2,3,4,7,8-hexahydroquinoline-2,4-dicarboxylate + 3 O2 = pyrroloquinoline quinone + 2 H2O2 + 2 H2O + H(+) [RHEA:10692]
Member: PqqA peptide cyclase (EC 1.21.98.4). Genes: pqqE (SAMN04490356_6809, A0A1H4XQ11)
  [PQQ precursor protein] + S-adenosyl-L-methionine = E-Y cross-linked-[PQQ precursor protein] + 5'-deoxyadenosine + L-methionine + H(+) [RHEA:56836]
Other members. Genes: SAMN04490356_6805 (A0A1H4XPS3), SAMN04490356_6808 (A0A1H4XPT4), pqqB (SAMN04490356_6806, A0A1H4XQ87)
